One subsystem of AGORA2 Raoultella ornithinolytica ornithinolytica strain S12, a genome-scale metabolic model of Raoultella ornithinolytica ornithinolytica strain S12, version 2.01: 10 reactions and 16 genes.

1. acetolactate decarboxylase, EC 4.1.1.5
   (S)-2-Acetolactate + proton => (R)-Acetoin + Carbon dioxide  (cytosol)
   Genes: TE10_RS16930

2. acetoin dehydrogenase complex, EC 2.3.1.190
   (R)-Acetoin + Coenzyme A + Nicotinamide adenine dinucleotide <=> Acetaldehyde + Acetyl-CoA + proton + Nicotinamide adenine dinucleotide - reduced  (cytosol)
   Genes: TE10_RS14420 and TE10_RS14425 and TE10_RS14430 and unknown gene

3. R R butanediol dehydrogenase, EC 1.1.1.4
   R R 2 3 Butanediol + Nicotinamide adenine dinucleotide <=> (R)-Acetoin + proton + Nicotinamide adenine dinucleotide - reduced  (cytosol)
   Genes: TE10_RS16940

4. acyl-CoA dehydrogenase (butanoyl-CoA), EC 1.3.8.1
   crotonoyl-CoA(4-) + proton + Nicotinamide adenine dinucleotide - reduced <=> Butanoyl-CoA + Nicotinamide adenine dinucleotide  (cytosol)
   Genes: TE10_RS06915 or TE10_RS17145

5. (R)-3-Hydroxybutanoate:NAD+ oxidoreductase, EC 1.1.1.30
   (R)-3-hydroxybutyrate + Nicotinamide adenine dinucleotide <=> Acetoacetate + proton + Nicotinamide adenine dinucleotide - reduced  (cytosol)
   Genes: TE10_RS16915

6. malate decarboxylating oxidoreductase (decarboxylating), EC 1.1.1.83
   D-Malate + Nicotinamide adenine dinucleotide => Carbon dioxide + Nicotinamide adenine dinucleotide - reduced + Pyruvate  (cytosol)
   Genes: (TE10_RS15280 or TE10_RS10990) and (TE10_RS10990 or TE10_RS15280)

7. acetoacetyl-CoA reductase reversible
   Acetoacetyl-CoA + proton + Nicotinamide adenine dinucleotide phosphate - reduced => (S)-3-hydroxybutanoyl-CoA(4-) + Nicotinamide adenine dinucleotide phosphate  (cytosol)
   Genes: TE10_RS16905

8. (S)-3-Hydroxybutanoyl-coa[c] 3-epimerase, EC 5.1.2.3
   (S)-3-hydroxybutanoyl-CoA(4-) <=> (R)-3-hydroxybutanoyl-CoA(4-)  (cytosol)
   Genes: TE10_RS03330 or TE10_RS20530

9. (S,S)-Butane-2,3-diol:NAD+ oxidoreductase, EC 1.1.1.76
   (S,S)-2,3-Butanediol + Nicotinamide adenine dinucleotide <=> (S)-Acetoin + proton + Nicotinamide adenine dinucleotide - reduced  (cytosol)
   Genes: TE10_RS23450

10. succinate-semialdehyde dehydrogenase (NAD), reversible, EC 1.2.1.16, 1.2.1.24
   Water + Nicotinamide adenine dinucleotide + Succinic semialdehyde <=> 2 proton + Nicotinamide adenine dinucleotide - reduced + Succinate  (cytosol)
   Genes: TE10_RS05415 or TE10_RS15050

Genes: TE10_RS03330, TE10_RS20530, TE10_RS16930, TE10_RS06915, TE10_RS17145, TE10_RS14420, TE10_RS14425, TE10_RS14430, TE10_RS16915, TE10_RS16940, TE10_RS15280, TE10_RS10990, TE10_RS16905, TE10_RS23450, TE10_RS05415, TE10_RS15050

Subsystem: Butanoate metabolism